# Taurine and hypotaurine metabolism - Candidatus Hamiltonella defensa (Acyrthosiphon pisum)
KEGG pathway hde00430
Organism: Candidatus Hamiltonella defensa (Acyrthosiphon pisum) (Prokaryotes > Bacteria > Enterobacteria > Williamhamiltonella)
Projected from a reference pathway through KEGG orthologs, so not all of it need apply to this organism.
Class: Metabolism > Metabolism of other amino acids

Phosphate acetyltransferase-acetate kinase pathway, acetyl-CoA => acetate (module M00579, complete in this genome):
Step 1: Acetyl-CoA <=> Acetyl phosphate. Acetyl-CoA + Orthophosphate <=> CoA + Acetyl phosphate (R00230, EC 2.3.1.8). Catalysed by phosphate acetyltransferase: pta (HDEF_1643).
Step 2: Acetyl phosphate <=> Acetate. ATP + Acetate <=> ADP + Acetyl phosphate (R00315, EC 2.7.2.1). Catalysed by acetate kinase: ackA (HDEF_1644).

Modules complete in this genome:
- Phosphate acetyltransferase-acetate kinase pathway, acetyl-CoA => acetate (M00579)
